Riboflavin biosynthesis in Acidiphilium cryptum JF-5

Class: Cofactor biosynthesis. Proteins placed by automatic annotation (unreviewed entries).

Sub-pathway: 2-hydroxy-3-oxobutyl phosphate from D-ribulose 5-phosphate
Step 1 of 1: 3,4-dihydroxy-2-butanone-4-phosphate synthase (EC 4.1.99.12). Genes: ribB (Acry_2119, A5G0D6)
  D-ribulose 5-phosphate = (2S)-2-hydroxy-3-oxobutyl phosphate + formate + H(+) [RHEA:18457]

Sub-pathway: 5-amino-6-(D-ribitylamino)uracil from GTP
Step 1 of 4: GTP cyclohydrolase II (EC 3.5.4.25). Genes: ribA (Acry_2815, A5G2C3)
  GTP + 4 H2O = 2,5-diamino-6-hydroxy-4-(5-phosphoribosylamino)-pyrimidine + formate + 2 phosphate + 3 H(+) [RHEA:23704]
Step 2 of 4: diaminohydroxyphosphoribosylaminopyrimidine deaminase (EC 3.5.4.26); 5-amino-6-(5-phosphoribosylamino)uracil reductase (EC 1.1.1.193). Genes: Acry_2121 (A5G0D8)
  2,5-diamino-6-hydroxy-4-(5-phosphoribosylamino)-pyrimidine + H2O + H(+) = 5-amino-6-(5-phospho-D-ribosylamino)uracil + NH4(+) [RHEA:21868]
  5-amino-6-(5-phospho-D-ribitylamino)uracil + NADP(+) = 5-amino-6-(5-phospho-D-ribosylamino)uracil + NADPH + H(+) [RHEA:17845]

Sub-pathway: riboflavin from 2-hydroxy-3-oxobutyl phosphate and 5-amino-6-(D-ribitylamino)uracil
Step 1 of 2: 6,7-dimethyl-8-ribityllumazine synthase (EC 2.5.1.78). Genes: ribH (Acry_2118, A5G0D5)
  (2S)-2-hydroxy-3-oxobutyl phosphate + 5-amino-6-(D-ribitylamino)uracil = 6,7-dimethyl-8-(1-D-ribityl)lumazine + phosphate + 2 H2O + H(+) [RHEA:26152]
